Pathway: Histidine metabolism - Intrasporangium calvum
KEGG pathway ica00340
Organism: Intrasporangium calvum (Prokaryotes > Bacteria > Actinomycetota > Intrasporangium)
Projected from a reference pathway through KEGG orthologs, so not all of it need apply to this organism.
Only part of this genome's gene assignments is listed here.
Class: Metabolism > Amino acid metabolism

Histidine biosynthesis, PRPP => histidine (module M00026, complete in this genome):
Step 1: 5-Phospho-alpha-D-ribose 1-diphosphate <=> 1-(5-Phospho-D-ribosyl)-ATP. 1-(5-Phospho-D-ribosyl)-ATP + Diphosphate <=> ATP + 5-Phospho-alpha-D-ribose 1-diphosphate (R01071, EC 2.4.2.17). Catalysed by ATP phosphoribosyltransferase: Intca_1626.
Step 2: 1-(5-Phospho-D-ribosyl)-ATP => Phosphoribosyl-AMP. 1-(5-Phospho-D-ribosyl)-ATP + H2O <=> Phosphoribosyl-AMP + Diphosphate (R04035, EC 3.6.1.31). Catalysed by phosphoribosyl-ATP pyrophosphohydrolase: Intca_1625.
Step 3: Phosphoribosyl-AMP => 5-(5-Phospho-D-ribosylaminoformimino)-1-(5-phosphoribosyl)-imidazole-4-carboxamide. Phosphoribosyl-AMP + H2O <=> 5-(5-Phospho-D-ribosylaminoformimino)-1-(5-phosphoribosyl)-imidazole-4-carboxamide (R04037, EC 3.5.4.19). Catalysed by phosphoribosyl-AMP cyclohydrolase: Intca_1636.
Step 4: 5-(5-Phospho-D-ribosylaminoformimino)-1-(5-phosphoribosyl)-imidazole-4-carboxamide <=> N-(5'-Phospho-D-1'-ribulosylformimino)-5-amino-1-(5''-phospho-D-ribosyl)-4-imidazolecarboxamide (R04640, EC 5.3.1.16). Catalysed by phosphoribosyl isomerase A: Intca_1542.
Step 5: N-(5'-Phospho-D-1'-ribulosylformimino)-5-amino-1-(5''-phospho-D-ribosyl)-4-imidazolecarboxamide => D-erythro-1-(Imidazol-4-yl)glycerol 3-phosphate. N-(5'-Phospho-D-1'-ribulosylformimino)-5-amino-1-(5''-phospho-D-ribosyl)-4-imidazolecarboxamide + L-Glutamine <=> D-erythro-1-(Imidazol-4-yl)glycerol 3-phosphate + 1-(5'-Phosphoribosyl)-5-amino-4-imidazolecarboxamide + L-Glutamate (R04558, EC 4.3.2.10). Catalysed by imidazole glycerol-phosphate synthase subunit HisF: Intca_1631; imidazole glycerol-phosphate synthase subunit HisH: Intca_1541.
Step 6: D-erythro-1-(Imidazol-4-yl)glycerol 3-phosphate => 3-(Imidazol-4-yl)-2-oxopropyl phosphate. D-erythro-1-(Imidazol-4-yl)glycerol 3-phosphate <=> 3-(Imidazol-4-yl)-2-oxopropyl phosphate + H2O (R03457, EC 4.2.1.19). Catalysed by imidazoleglycerol-phosphate dehydratase: Intca_1540.
Step 7: 3-(Imidazol-4-yl)-2-oxopropyl phosphate <=> L-Histidinol phosphate. L-Histidinol phosphate + 2-Oxoglutarate <=> 3-(Imidazol-4-yl)-2-oxopropyl phosphate + L-Glutamate (R03243, EC 2.6.1.9). Catalysed by histidinol-phosphate aminotransferase: Intca_0247, Intca_1539.
Step 8: L-Histidinol phosphate => L-Histidinol. L-Histidinol phosphate + H2O <=> L-Histidinol + Orthophosphate (R03013, EC 3.1.3.15). Catalysed by histidinol-phosphatase: Intca_2535.
Step 9: L-Histidinol => L-Histidinal. L-Histidinol + NAD+ <=> L-Histidinal + NADH + H+ (R03012, EC 1.1.1.23). Catalysed by histidinol dehydrogenase: Intca_1538.
Step 10: L-Histidinal => L-Histidine. L-Histidinal + H2O + NAD+ <=> L-Histidine + NADH + H+ (R01163, EC 1.1.1.23). Catalysed by histidinol dehydrogenase: Intca_1538.

Histidine degradation, histidine => N-formiminoglutamate => glutamate (module M00045, partly present):
Step 1: L-Histidine => Urocanate. L-Histidine <=> Urocanate + Ammonia (R01168, EC 4.3.1.3). Catalysed by histidine ammonia-lyase: Intca_3340.
Step 2: Urocanate => 4-Imidazolone-5-propanoate. 4-Imidazolone-5-propanoate <=> Urocanate + H2O (R02914, EC 4.2.1.49). Catalysed by urocanate hydratase: Intca_3339.
Step 3: 4-Imidazolone-5-propanoate => N-Formimino-L-glutamate. 4-Imidazolone-5-propanoate + H2O <=> N-Formimino-L-glutamate (R02288, EC 3.5.2.7). Catalysed by imidazolonepropionase: Intca_3334.
Step 4: N-Formimino-L-glutamate => N-Formyl-L-glutamate. Reaction R02286.
Step 5: N-Formyl-L-glutamate => L-Glutamate. Reaction R00525.

Further reactions:
  Imidazole-4-acetaldehyde => Imidazole-4-acetate. Imidazole-4-acetaldehyde + NAD+ + H2O <=> Imidazole-4-acetate + NADH + H+ (R04065, EC 1.2.1.3). Catalysed by aldehyde dehydrogenase (NAD+): Intca_1221, Intca_2146.

Modules complete in this genome:
  Histidine biosynthesis, PRPP => histidine (M00026)
